Pathway: Fructose and mannose metabolism - Thermomonas aquatica
KEGG pathway thes00051
Organism: Thermomonas aquatica (Prokaryotes > Bacteria > other Gammaproteobacteria > Thermomonas)
The steps and any description are KEGG's general ones. This genome's genes are matched to them by orthology.
Class: Metabolism > Carbohydrate metabolism

[GDP-Man biosynthesis, Fru-6P => GDP-Man (module M01000, complete in this genome)]
1. D-Fructose 6-phosphate <=> D-Mannose 6-phosphate. D-Mannose 6-phosphate <=> D-Fructose 6-phosphate (R00772, EC 5.3.1.8). Catalysed by mannose-1-phosphate guanylyltransferase / mannose-6-phosphate isomerase: FHQ07_00335, FHQ07_11885.
2. D-Mannose 6-phosphate <=> D-Mannose 1-phosphate (R01818, EC 5.4.2.8). Catalysed by phosphomannomutase / phosphoglucomutase: FHQ07_09495.
3. D-Mannose 1-phosphate => GDP-mannose. GTP + D-Mannose 1-phosphate <=> Diphosphate + GDP-mannose (R00885, EC 2.7.7.13). Catalysed by mannose-1-phosphate guanylyltransferase / mannose-6-phosphate isomerase: FHQ07_00335, FHQ07_11885.

[GDP-D-Rha biosynthesis, GDP-Man => GDP-D-Rha (module M01018, partly present)]
1. GDP-mannose => GDP-4-dehydro-6-deoxy-D-mannose. Reaction R00888. No gene is listed for this step.
2. GDP-4-dehydro-6-deoxy-D-mannose <=> GDP-6-deoxy-D-mannose. GDP-6-deoxy-D-mannose + NAD+ <=> GDP-4-dehydro-6-deoxy-D-mannose + NADH + H+ (R03397, EC 1.1.1.281). Catalysed by GDP-4-dehydro-6-deoxy-D-mannose reductase: FHQ07_06210. Alternatively: GDP-6-deoxy-D-mannose + NADP+ <=> GDP-4-dehydro-6-deoxy-D-mannose + NADPH + H+ (R03399, EC 1.1.1.281). Catalysed by GDP-4-dehydro-6-deoxy-D-mannose reductase: FHQ07_06210.

[Further reactions]
- D-Fructose => D-Fructose 6-phosphate. ATP + D-Fructose <=> ADP + D-Fructose 6-phosphate (R00760, EC 2.7.1.4). Catalysed by fructokinase: FHQ07_13290.
- D-Fructose 6-phosphate => D-Fructose 1,6-bisphosphate. ATP + D-Fructose 6-phosphate <=> ADP + D-Fructose 1,6-bisphosphate (R00756, EC 2.7.1.11). Catalysed by ATP-dependent phosphofructokinase / diphosphate-dependent phosphofructokinase: FHQ07_10820.
- D-Fructose 1,6-bisphosphate => D-Fructose 6-phosphate. D-Fructose 1,6-bisphosphate + H2O <=> D-Fructose 6-phosphate + Orthophosphate (R00762, EC 3.1.3.11). Catalysed by fructose-1,6-bisphosphatase I: FHQ07_08485.
- D-Fructose 6-phosphate <=> D-Fructose 1,6-bisphosphate. Diphosphate + D-Fructose 6-phosphate <=> Orthophosphate + D-Fructose 1,6-bisphosphate (R00764, EC 2.7.1.90). Catalysed by ATP-dependent phosphofructokinase / diphosphate-dependent phosphofructokinase: FHQ07_10820.
- D-Fructose 1,6-bisphosphate <=> D-Glyceraldehyde 3-phosphate. D-Fructose 1,6-bisphosphate <=> Glycerone phosphate + D-Glyceraldehyde 3-phosphate (R01068, EC 4.1.2.13). Catalysed by fructose-bisphosphate aldolase, class I: FHQ07_11240.
- D-Glyceraldehyde 3-phosphate <=> Glycerone phosphate (R01015, EC 5.3.1.1). Catalysed by triosephosphate isomerase (TIM): FHQ07_14070.
- D-Fructose 1-phosphate <=> Glycerone phosphate + D-Glyceraldehyde (R02568, EC 4.1.2.13). Catalysed by fructose-bisphosphate aldolase, class I: FHQ07_11240.
- D-Mannose => D-Mannose 6-phosphate. Protein N(pi)-phospho-L-histidine + D-Mannose <=> Protein histidine + D-Mannose 6-phosphate (R02630, EC 2.7.1.191). Catalysed by mannose PTS system EIIA component: FHQ07_11775.
- 1,4-beta-D-Mannan => D-Mannose. 1,4-beta-D-Mannan + (n-1) H2O <=> n D-Mannose (R01332, EC 3.2.1.78). Catalysed by mannan endo-1,4-beta-mannosidase: FHQ07_10740.

[Modules complete in this genome]
- GDP-Man biosynthesis, Fru-6P => GDP-Man (M01000)
